AMP biosynthesis via de novo pathway in Sphingomonas paeninsulae

Class: Purine metabolism. Proteins placed by automatic annotation (unreviewed entries).

Sub-pathway: AMP from IMP
Step 1 of 2: adenylosuccinate synthase (EC 6.3.4.4). Genes: purA (D3Y57_13120, A0A494TBA6)
  IMP + L-aspartate + GTP = N(6)-(1,2-dicarboxyethyl)-AMP + GDP + phosphate + 2 H(+) [RHEA:15753]
Step 2 of 2: adenylosuccinate lyase (EC 4.3.2.2). Genes: D3Y57_16225 (A0A494TQ19)
  N(6)-(1,2-dicarboxyethyl)-AMP = fumarate + AMP [RHEA:16853]
  (2S)-2-[5-amino-1-(5-phospho-beta-D-ribosyl)imidazole-4-carboxamido]succinate = 5-amino-1-(5-phospho-beta-D-ribosyl)imidazole-4-carboxamide + fumarate [RHEA:23920]
